Type VII secretion system in Actinokineospora UTMC 2448

Genome GCF_024760565.1 (Actinomycetota); 5 of 11 orthologous groups present.

- EccB, Type VII secretion system protein EccB (COG6049): Actkin_RS16890 (WP_258903350.1, 465 aa), Actkin_RS17300 (WP_258903407.1, 436 aa), Actkin_RS29540 (WP_189209524.1, 538 aa)
- EccC, Type VII secretion system protein EccC (COG6062): Actkin_RS16905 (WP_258903352.1, 1319 aa), Actkin_RS17310 (WP_258903409.1, 1310 aa), Actkin_RS29510 (WP_189209528.1, 1329 aa)
- EspE, Type VII secretion-associated protein EspE (COG6052): Actkin_RS01675 (WP_189208749.1, 463 aa), Actkin_RS02695 (WP_189208580.1, 475 aa)
- EspF, Type VII secretion-associated protein EspF (COG6053): Actkin_RS27730 (WP_258904812.1, 108 aa)
- EspG, Type VII secretion-associated protein EspG (COG6054): Actkin_RS01680 (WP_258905595.1, 249 aa), Actkin_RS02085 (WP_258905657.1, 252 aa), Actkin_RS04315 (WP_258906043.1, 260 aa), Actkin_RS04330 (WP_258906045.1, 272 aa), Actkin_RS12560 (WP_258907302.1, 256 aa), Actkin_RS19920 (WP_258903767.1, 240 aa), Actkin_RS28225 (WP_189209747.1, 253 aa), Actkin_RS31185 (WP_258905234.1, 249 aa), Actkin_RS31375 (WP_258905250.1, 259 aa), Actkin_RS31880 (WP_258905302.1, 254 aa)
Not found in this genome: EccA (COG1223), EccE (COG6050), EspH (COG6055), EspJ (COG6056), EspK (COG6057), EssA (COG6051)
